Organism: Avicennia marina
Source: MapMan bin assignment (PLAZA 5.0)

SNF1-related SnRK1 complex (17):
MSTRG.22820, MSTRG.18681, MSTRG.15467, MSTRG.2356, MSTRG.3932, MSTRG.11280, MSTRG.13404, MSTRG.24787, MSTRG.7133, MSTRG.3338, MSTRG.16051, MSTRG.21329, MSTRG.21804, MSTRG.20427, MSTRG.21101, MSTRG.6304, MSTRG.22999

SNF1-related (10):
MSTRG.20133, MSTRG.20309, MSTRG.3760, MSTRG.23360, MSTRG.23779, MSTRG.2764, MSTRG.2580, MSTRG.15399, MSTRG.27848, MSTRG.2906

SNF1-related (26):
MSTRG.12702, MSTRG.21334, MSTRG.16157, MSTRG.7418, MSTRG.4081, MSTRG.17908, MSTRG.17642, MSTRG.24839, MSTRG.5515, MSTRG.16262, MSTRG.22797, MSTRG.9936, MSTRG.11178, MSTRG.10671, MSTRG.7508, MSTRG.12700, MSTRG.24420, MSTRG.8900, MSTRG.12432, MSTRG.14738, MSTRG.181, MSTRG.26419, MSTRG.26285, MSTRG.13227, MSTRG.17907,
MSTRG.18473

Subgroup 4 (29):
MSTRG.27612, MSTRG.4401, MSTRG.22451, MSTRG.21372, MSTRG.6920, MSTRG.19871, MSTRG.25274, MSTRG.6437, MSTRG.15147, MSTRG.2715, MSTRG.12466, MSTRG.26584, MSTRG.5569, MSTRG.15986, MSTRG.7215, MSTRG.23238, MSTRG.13142, MSTRG.9021, MSTRG.17636, MSTRG.19328, MSTRG.21997, MSTRG.23060, MSTRG.2477, MSTRG.1833, MSTRG.26117,
MSTRG.12441, MSTRG.19008, MSTRG.23409, MSTRG.25642

Subgroup 5 (9):
MSTRG.10787, MSTRG.15396, MSTRG.17377, MSTRG.19793, MSTRG.23770, MSTRG.2898, MSTRG.3413, MSTRG.36, MSTRG.8539

Subgroup 6 (4):
MSTRG.12025, MSTRG.16607, MSTRG.27809, MSTRG.8772

PEP carboxylase (3):
MSTRG.318, MSTRG.24681, MSTRG.8224

Subgroup 8 (2):
MSTRG.17813, MSTRG.21130

MapMan bin: Protein modification > phosphorylation > CAMK protein kinase superfamily
Identifier: 18.4.5
Parent bin: Protein modification > phosphorylation
Child terms with annotated genes: Protein modification > phosphorylation > CAMK protein kinase superfamily > SNF1-related SnRK1 kinase complex (17); Protein modification > phosphorylation > CAMK protein kinase superfamily > SNF1-related protein kinase (SnRK2) (10); Protein modification > phosphorylation > CAMK protein kinase superfamily > SNF1-related protein kinase (SnRK3) (26); Protein modification > phosphorylation > CAMK protein kinase superfamily > protein kinase (CDPK) (29); Protein modification > phosphorylation > CAMK protein kinase superfamily > protein kinase (CRK) (9); Protein modification > phosphorylation > CAMK protein kinase superfamily > protein kinase (PEPRK) (4); Protein modification > phosphorylation > CAMK protein kinase superfamily > PEP carboxylase kinase (PPCK) (3); Protein modification > phosphorylation > CAMK protein kinase superfamily > protein kinase (GRIK) (2)
